Organism: Petunia axillaris
Source: MapMan bin assignment (PLAZA 5.0)

Genes assigned to this bin (3):
- Peaxi162Scf00333g00017
- Peaxi162Scf00560g00730
- Peaxi162Scf00984g00249

MapMan bin: Phytohormone action > auxin > transport > polar auxin transport > regulatory kinase (PINOID)
Identifier: 11.2.4.1.2
Parent bin: Phytohormone action > auxin > transport > polar auxin transport
